One subsystem of ecModel_batch_improved (Yeast-Species-GEMs, ec_Saccharomyces_eubayanus_GEM), a genome-scale metabolic model of Saccharomyces eubayanus: 82 reactions and 15 genes.

- H2O + mannosylinositol phosphorylceramide A (C24) → ceramide-1 (C24) + mannose-1D-myo-inositol 1-phosphate in the endoplasmic reticulum. IPS phospholipase C (EC 3.1.4.-), encoded by A0A0L8RKI5_SACEU.
- ceramide-1 (C24) + H+ + NADPH + oxygen → ceramide-2 (C24) + H2O + NADP(+) in the endoplasmic reticulum. ceramide-1 hydroxylase (24C) (EC 1.-.-.-), encoded by A0A0L8RP90_SACEU.
- ceramide-2 (C24) → lignoceric acid + phytosphingosine in the endoplasmic reticulum. dihydroceramidase (EC 3.5.1.-), encoded by A0A0L8RMF1_SACEU or A0A0L8RA15_SACEU.
- lignoceric acid + sphinganine → ceramide-1 (C24) in the endoplasmic reticulum. dihydroceramidase (EC 3.5.1.-), encoded by A0A0L8RMF1_SACEU or A0A0L8RA15_SACEU.
- ceramide-1 (C24) → lignoceric acid + sphinganine in the endoplasmic reticulum. dihydroceramidase (reversible) (EC 3.5.1.-), encoded by A0A0L8RMF1_SACEU or A0A0L8RA15_SACEU.
- lignoceric acid + phytosphingosine → ceramide-2 (C24) in the endoplasmic reticulum. phytoceramidase (EC 3.5.1.-), encoded by A0A0L8RMF1_SACEU or A0A0L8RA15_SACEU.
- sphinganine + tetracosanoyl-CoA → ceramide-1 (C24) + CoA + H+ in the endoplasmic reticulum. ceramide-1 synthase (24C) (EC 2.3.1.24), encoded by (A0A0L8RAR9_SACEU and A0A0L8RE14_SACEU) or (A0A0L8RFV7_SACEU and A0A0L8RE14_SACEU).
- hexacosanoyl-CoA + sphinganine → ceramide-1 (C26) + CoA + H+ in the endoplasmic reticulum. ceramide-1 synthase (26C) (EC 2.3.1.24), encoded by (A0A0L8RAR9_SACEU and A0A0L8RE14_SACEU) or (A0A0L8RFV7_SACEU and A0A0L8RE14_SACEU).
- ceramide-1 (C26) + H+ + NADPH + oxygen → ceramide-2 (C26) + H2O + NADP(+) in the endoplasmic reticulum. ceramide-1 hydroxylase (26C) (EC 1.-.-.-), encoded by A0A0L8RP90_SACEU.
- ceramide-2 (C26) → cerotic acid + phytosphingosine in the endoplasmic reticulum. dihydroceramidase (EC 3.5.1.-), encoded by A0A0L8RMF1_SACEU or A0A0L8RA15_SACEU.
- cerotic acid + sphinganine → ceramide-1 (C26) in the endoplasmic reticulum. dihydroceramidase (EC 3.5.1.-), encoded by A0A0L8RMF1_SACEU or A0A0L8RA15_SACEU.
- ceramide-1 (C26) → cerotic acid + sphinganine in the endoplasmic reticulum. dihydroceramidase (reversible) (EC 3.5.1.-), encoded by A0A0L8RMF1_SACEU or A0A0L8RA15_SACEU.
- H+ + NADPH + oxygen + sphinganine → H2O + NADP(+) + phytosphingosine in the endoplasmic reticulum. phytosphingosine synthesis (EC 1.-.-.-), encoded by A0A0L8RP90_SACEU.
- phytosphingosine + tetracosanoyl-CoA → ceramide-2 (C24) + CoA + H+ in the endoplasmic reticulum. ceramide-2 synthase (24C) (EC 2.3.1.24), encoded by (A0A0L8RAR9_SACEU and A0A0L8RE14_SACEU) or (A0A0L8RFV7_SACEU and A0A0L8RE14_SACEU).
- hexacosanoyl-CoA + phytosphingosine → ceramide-2 (C26) + CoA + H+ in the endoplasmic reticulum. ceramide-2 synthase (26C) (EC 2.3.1.24), encoded by (A0A0L8RAR9_SACEU and A0A0L8RE14_SACEU) or (A0A0L8RFV7_SACEU and A0A0L8RE14_SACEU).
- ATP + phytosphingosine → ADP + H+ + phytosphingosine 1-phosphate in the endoplasmic reticulum. sphingolipid long chain base kinase (phytosphingosine) (EC 2.7.1.91), encoded by A0A0L8REU2_SACEU or A0A0L8RBA9_SACEU.
- phytosphingosine 1-phosphate → 2-hydroxyhexadecanal + O-phosphoethanolamine in the endoplasmic reticulum. Phytosphingosine phosphate lyase (EC 4.1.2.27), encoded by A0A0L8RNS0_SACEU.
- H2O + phytosphingosine 1-phosphate → phosphate + phytosphingosine in the endoplasmic reticulum. sphingoid base-phosphate phosphatase (phytosphingosine 1-phosphate) (EC 3.1.3.-), encoded by A0A0L8RGY7_SACEU or A0A0L8RGN4_SACEU.
- ATP + sphinganine → ADP + H+ + sphinganine 1-phosphate in the endoplasmic reticulum. sphingolipid long chain base kinase (sphinganine) (EC 2.7.1.91), encoded by A0A0L8REU2_SACEU or A0A0L8RBA9_SACEU.
- sphinganine 1-phosphate → hexadecanal + O-phosphoethanolamine in the endoplasmic reticulum. sphinganine phosphate lyase (EC 4.1.2.27), encoded by A0A0L8RNS0_SACEU.
- H2O + sphinganine 1-phosphate → phosphate + sphinganine in the endoplasmic reticulum. sphingoid base-phosphate phosphatase (sphinganine 1-phosphatase) (EC 3.1.3.-), encoded by A0A0L8RGY7_SACEU or A0A0L8RGN4_SACEU.
- H2O + mannosylinositol phosphorylceramide A (C26) → ceramide-1 (C26) + mannose-1D-myo-inositol 1-phosphate in the endoplasmic reticulum. IPS phospholipase C (EC 3.1.4.-), encoded by A0A0L8RKI5_SACEU.
- H2O + mannosylinositol phosphorylceramide B' (C24) → ceramide-2' (C24) + mannose-1D-myo-inositol 1-phosphate in the endoplasmic reticulum. IPS phospholipase C (EC 3.1.4.-), encoded by A0A0L8RKI5_SACEU.
- H2O + mannosylinositol phosphorylceramide B' (C26) → ceramide-2' (C26) + mannose-1D-myo-inositol 1-phosphate in the endoplasmic reticulum. IPS phospholipase C (EC 3.1.4.-), encoded by A0A0L8RKI5_SACEU.
- H2O + mannosylinositol phosphorylceramide B (C24) → ceramide-2 (C24) + mannose-1D-myo-inositol 1-phosphate in the endoplasmic reticulum. IPS phospholipase C (EC 3.1.4.-), encoded by A0A0L8RKI5_SACEU.
- H2O + mannosylinositol phosphorylceramide B (C26) → ceramide-2 (C26) + mannose-1D-myo-inositol 1-phosphate in the endoplasmic reticulum. IPS phospholipase C (EC 3.1.4.-), encoded by A0A0L8RKI5_SACEU.
- H2O + mannosylinositol phosphorylceramide C (C24) → ceramide-3 (C24) + mannose-1D-myo-inositol 1-phosphate in the endoplasmic reticulum. IPS phospholipase C (EC 3.1.4.-), encoded by A0A0L8RKI5_SACEU.
- H2O + mannosylinositol phosphorylceramide C (C26) → ceramide-3 (C26) + mannose-1D-myo-inositol 1-phosphate in the endoplasmic reticulum. IPS phospholipase C (EC 3.1.4.-), encoded by A0A0L8RKI5_SACEU.
- H2O + mannosylinositol phosphorylceramide D (C24) → ceramide-4 (C24) + mannose-1D-myo-inositol 1-phosphate in the endoplasmic reticulum. IPS phospholipase C (EC 3.1.4.-), encoded by A0A0L8RKI5_SACEU.
- H2O + mannosylinositol phosphorylceramide D (C26) → ceramide-4 (C26) + mannose-1D-myo-inositol 1-phosphate in the endoplasmic reticulum. IPS phospholipase C (EC 3.1.4.-), encoded by A0A0L8RKI5_SACEU.
- H2O + inositol phosphomannosylinositol phosphoceramide A (C24) → ceramide-1 (C24) + mannose-(1D-myo-inositol 1-phosphate)2 in the endoplasmic reticulum. IPS phospholipase C (EC 3.1.4.-), encoded by A0A0L8RKI5_SACEU.
- H2O + inositol phosphomannosylinositol phosphoceramide A (C26) → ceramide-1 (C26) + mannose-(1D-myo-inositol 1-phosphate)2 in the endoplasmic reticulum. IPS phospholipase C (EC 3.1.4.-), encoded by A0A0L8RKI5_SACEU.
- H2O + inositol phosphomannosylinositol phosphoceramide B' (C24) → ceramide-2' (C24) + mannose-(1D-myo-inositol 1-phosphate)2 in the endoplasmic reticulum. IPS phospholipase C (EC 3.1.4.-), encoded by A0A0L8RKI5_SACEU.
- H2O + inositol phosphomannosylinositol phosphoceramide B' (C26) → ceramide-2' (C26) + mannose-(1D-myo-inositol 1-phosphate)2 in the endoplasmic reticulum. IPS phospholipase C (EC 3.1.4.-), encoded by A0A0L8RKI5_SACEU.
- H2O + inositol phosphomannosylinositol phosphoceramide B (C24) → ceramide-2 (C24) + mannose-(1D-myo-inositol 1-phosphate)2 in the endoplasmic reticulum. IPS phospholipase C (EC 3.1.4.-), encoded by A0A0L8RKI5_SACEU.
- H2O + inositol phosphomannosylinositol phosphoceramide B (C26) → ceramide-2 (C26) + mannose-(1D-myo-inositol 1-phosphate)2 in the endoplasmic reticulum. IPS phospholipase C (EC 3.1.4.-), encoded by A0A0L8RKI5_SACEU.
- H2O + inositol phosphomannosylinositol phosphoceramide C (C24) → ceramide-3 (C24) + mannose-(1D-myo-inositol 1-phosphate)2 in the endoplasmic reticulum. IPS phospholipase C (EC 3.1.4.-), encoded by A0A0L8RKI5_SACEU.
- H2O + inositol phosphomannosylinositol phosphoceramide C (C26) → ceramide-3 (C26) + mannose-(1D-myo-inositol 1-phosphate)2 in the endoplasmic reticulum. IPS phospholipase C (EC 3.1.4.-), encoded by A0A0L8RKI5_SACEU.
- H2O + inositol phosphomannosylinositol phosphoceramide D (C24) → ceramide-4 (C24) + mannose-(1D-myo-inositol 1-phosphate)2 in the endoplasmic reticulum. IPS phospholipase C (EC 3.1.4.-), encoded by A0A0L8RKI5_SACEU.
- H2O + inositol phosphomannosylinositol phosphoceramide D (C26) → ceramide-4 (C26) + mannose-(1D-myo-inositol 1-phosphate)2 in the endoplasmic reticulum. IPS phospholipase C (EC 3.1.4.-), encoded by A0A0L8RKI5_SACEU.
- H2O + inositol-P-ceramide A (C24) → 1D-myo-inositol 3-phosphate + ceramide-1 (C24) in the mitochondrion. IPS phospholipase C (EC 3.1.4.-), encoded by A0A0L8RKI5_SACEU.
- H2O + inositol-P-ceramide A (C26) → 1D-myo-inositol 3-phosphate + ceramide-1 (C26) in the mitochondrion. IPS phospholipase C (EC 3.1.4.-), encoded by A0A0L8RKI5_SACEU.
- H2O + inositol-P-ceramide B' (C24) → 1D-myo-inositol 3-phosphate + ceramide-2' (C24) in the mitochondrion. IPS phospholipase C (EC 3.1.4.-), encoded by A0A0L8RKI5_SACEU.
- H2O + inositol-P-ceramide B' (C26) → 1D-myo-inositol 3-phosphate + ceramide-2' (C26) in the mitochondrion. IPS phospholipase C (EC 3.1.4.-), encoded by A0A0L8RKI5_SACEU.
- H2O + inositol-P-ceramide B (C24) → 1D-myo-inositol 3-phosphate + ceramide-2 (C24) in the mitochondrion. IPS phospholipase C (EC 3.1.4.-), encoded by A0A0L8RKI5_SACEU.
- H2O + inositol-P-ceramide B (C26) → 1D-myo-inositol 3-phosphate + ceramide-2 (C26) in the mitochondrion. IPS phospholipase C (EC 3.1.4.-), encoded by A0A0L8RKI5_SACEU.
- H2O + inositol-P-ceramide C (C24) → 1D-myo-inositol 3-phosphate + ceramide-3 (C24) in the mitochondrion. IPS phospholipase C (EC 3.1.4.-), encoded by A0A0L8RKI5_SACEU.
- H2O + inositol-P-ceramide C (C26) → 1D-myo-inositol 3-phosphate + ceramide-3 (C26) in the mitochondrion. IPS phospholipase C (EC 3.1.4.-), encoded by A0A0L8RKI5_SACEU.
- H2O + inositol-P-ceramide D (C24) → 1D-myo-inositol 3-phosphate + ceramide-4 (C24) in the mitochondrion. IPS phospholipase C (EC 3.1.4.-), encoded by A0A0L8RKI5_SACEU.
- H2O + inositol-P-ceramide D (C26) → 1D-myo-inositol 3-phosphate + ceramide-4 (C26) in the mitochondrion. IPS phospholipase C (EC 3.1.4.-), encoded by A0A0L8RKI5_SACEU.
- H2O + mannosylinositol phosphorylceramide A (C24) → ceramide-1 (C24) + mannose-1D-myo-inositol 1-phosphate in the mitochondrion. IPS phospholipase C (EC 3.1.4.-), encoded by A0A0L8RKI5_SACEU.
- H2O + mannosylinositol phosphorylceramide A (C26) → ceramide-1 (C26) + mannose-1D-myo-inositol 1-phosphate in the mitochondrion. IPS phospholipase C (EC 3.1.4.-), encoded by A0A0L8RKI5_SACEU.
- H2O + mannosylinositol phosphorylceramide B' (C24) → ceramide-2' (C24) + mannose-1D-myo-inositol 1-phosphate in the mitochondrion. IPS phospholipase C (EC 3.1.4.-), encoded by A0A0L8RKI5_SACEU.
- H2O + mannosylinositol phosphorylceramide B' (C26) → ceramide-2' (C26) + mannose-1D-myo-inositol 1-phosphate in the mitochondrion. IPS phospholipase C (EC 3.1.4.-), encoded by A0A0L8RKI5_SACEU.
- H2O + mannosylinositol phosphorylceramide B (C24) → ceramide-2 (C24) + mannose-1D-myo-inositol 1-phosphate in the mitochondrion. IPS phospholipase C (EC 3.1.4.-), encoded by A0A0L8RKI5_SACEU.
- H2O + mannosylinositol phosphorylceramide B (C26) → ceramide-2 (C26) + mannose-1D-myo-inositol 1-phosphate in the mitochondrion. IPS phospholipase C (EC 3.1.4.-), encoded by A0A0L8RKI5_SACEU.
- H2O + mannosylinositol phosphorylceramide C (C24) → ceramide-3 (C24) + mannose-1D-myo-inositol 1-phosphate in the mitochondrion. IPS phospholipase C (EC 3.1.4.-), encoded by A0A0L8RKI5_SACEU.
- H2O + mannosylinositol phosphorylceramide C (C26) → ceramide-3 (C26) + mannose-1D-myo-inositol 1-phosphate in the mitochondrion. IPS phospholipase C (EC 3.1.4.-), encoded by A0A0L8RKI5_SACEU.
- H2O + mannosylinositol phosphorylceramide D (C24) → ceramide-4 (C24) + mannose-1D-myo-inositol 1-phosphate in the mitochondrion. IPS phospholipase C (EC 3.1.4.-), encoded by A0A0L8RKI5_SACEU.
- H2O + mannosylinositol phosphorylceramide D (C26) → ceramide-4 (C26) + mannose-1D-myo-inositol 1-phosphate in the mitochondrion. IPS phospholipase C (EC 3.1.4.-), encoded by A0A0L8RKI5_SACEU.
- H2O + inositol phosphomannosylinositol phosphoceramide A (C24) → ceramide-1 (C24) + mannose-(1D-myo-inositol 1-phosphate)2 in the mitochondrion. IPS phospholipase C (EC 3.1.4.-), encoded by A0A0L8RKI5_SACEU.
- H2O + inositol phosphomannosylinositol phosphoceramide A (C26) → ceramide-1 (C26) + mannose-(1D-myo-inositol 1-phosphate)2 in the mitochondrion. IPS phospholipase C (EC 3.1.4.-), encoded by A0A0L8RKI5_SACEU.
- H2O + inositol phosphomannosylinositol phosphoceramide B' (C24) → ceramide-2' (C24) + mannose-(1D-myo-inositol 1-phosphate)2 in the mitochondrion. IPS phospholipase C (EC 3.1.4.-), encoded by A0A0L8RKI5_SACEU.
- H2O + inositol phosphomannosylinositol phosphoceramide B' (C26) → ceramide-2' (C26) + mannose-(1D-myo-inositol 1-phosphate)2 in the mitochondrion. IPS phospholipase C (EC 3.1.4.-), encoded by A0A0L8RKI5_SACEU.
- H2O + inositol phosphomannosylinositol phosphoceramide B (C24) → ceramide-2 (C24) + mannose-(1D-myo-inositol 1-phosphate)2 in the mitochondrion. IPS phospholipase C (EC 3.1.4.-), encoded by A0A0L8RKI5_SACEU.
- H2O + inositol phosphomannosylinositol phosphoceramide B (C26) → ceramide-2 (C26) + mannose-(1D-myo-inositol 1-phosphate)2 in the mitochondrion. IPS phospholipase C (EC 3.1.4.-), encoded by A0A0L8RKI5_SACEU.
- H2O + inositol phosphomannosylinositol phosphoceramide C (C24) → ceramide-3 (C24) + mannose-(1D-myo-inositol 1-phosphate)2 in the mitochondrion. IPS phospholipase C (EC 3.1.4.-), encoded by A0A0L8RKI5_SACEU.
- H2O + inositol phosphomannosylinositol phosphoceramide C (C26) → ceramide-3 (C26) + mannose-(1D-myo-inositol 1-phosphate)2 in the mitochondrion. IPS phospholipase C (EC 3.1.4.-), encoded by A0A0L8RKI5_SACEU.
- H2O + inositol phosphomannosylinositol phosphoceramide D (C24) → ceramide-4 (C24) + mannose-(1D-myo-inositol 1-phosphate)2 in the mitochondrion. IPS phospholipase C (EC 3.1.4.-), encoded by A0A0L8RKI5_SACEU.
- H2O + inositol phosphomannosylinositol phosphoceramide D (C26) → ceramide-4 (C26) + mannose-(1D-myo-inositol 1-phosphate)2 in the mitochondrion. IPS phospholipase C (EC 3.1.4.-), encoded by A0A0L8RKI5_SACEU.
- H2O + inositol-P-ceramide A (C24) → 1D-myo-inositol 1-phosphate + ceramide-1 (C24) in the endoplasmic reticulum. IPS phospholipase C (EC 3.1.4.-), encoded by A0A0L8RKI5_SACEU.
- H2O + inositol-P-ceramide A (C26) → 1D-myo-inositol 1-phosphate + ceramide-1 (C26) in the endoplasmic reticulum. IPS phospholipase C (EC 3.1.4.-), encoded by A0A0L8RKI5_SACEU.
- H2O + inositol-P-ceramide B' (C24) → 1D-myo-inositol 1-phosphate + ceramide-2' (C24) in the endoplasmic reticulum. IPS phospholipase C (EC 3.1.4.-), encoded by A0A0L8RKI5_SACEU.
- H2O + inositol-P-ceramide B' (C26) → 1D-myo-inositol 1-phosphate + ceramide-2' (C26) in the endoplasmic reticulum. IPS phospholipase C (EC 3.1.4.-), encoded by A0A0L8RKI5_SACEU.
- H2O + inositol-P-ceramide B (C24) → 1D-myo-inositol 1-phosphate + ceramide-2 (C24) in the endoplasmic reticulum. IPS phospholipase C (EC 3.1.4.-), encoded by A0A0L8RKI5_SACEU.
- H2O + inositol-P-ceramide B (C26) → 1D-myo-inositol 1-phosphate + ceramide-2 (C26) in the endoplasmic reticulum. IPS phospholipase C (EC 3.1.4.-), encoded by A0A0L8RKI5_SACEU.
- H2O + inositol-P-ceramide C (C24) → 1D-myo-inositol 1-phosphate + ceramide-3 (C24) in the endoplasmic reticulum. IPS phospholipase C (EC 3.1.4.-), encoded by A0A0L8RKI5_SACEU.
- H2O + inositol-P-ceramide C (C26) → 1D-myo-inositol 1-phosphate + ceramide-3 (C26) in the endoplasmic reticulum. IPS phospholipase C (EC 3.1.4.-), encoded by A0A0L8RKI5_SACEU.
- H2O + inositol-P-ceramide D (C24) → 1D-myo-inositol 1-phosphate + ceramide-4 (C24) in the endoplasmic reticulum. IPS phospholipase C (EC 3.1.4.-), encoded by A0A0L8RKI5_SACEU.
- H2O + inositol-P-ceramide D (C26) → 1D-myo-inositol 1-phosphate + ceramide-4 (C26) in the endoplasmic reticulum. IPS phospholipase C (EC 3.1.4.-), encoded by A0A0L8RKI5_SACEU.
- L-serine + palmitoyl-CoA → 3-ketosphinganine + CO2 + CoA in the endoplasmic reticulum. serine palmitotransferase (EC 2.3.1.50), encoded by A0A0L8RN78_SACEU and A0A0L8RDV6_SACEU.
- 3-ketosphinganine + 2 H+ + NADPH → NADP(+) + sphinganine in the endoplasmic reticulum. 3-dehydrosphinganine reductase (EC 1.1.1.102), encoded by A0A0L8RN39_SACEU.

Genes: A0A0L8RN39_SACEU, A0A0L8RP90_SACEU, A0A0L8RAR9_SACEU, A0A0L8RE14_SACEU, A0A0L8RFV7_SACEU, A0A0L8RMF1_SACEU, A0A0L8RA15_SACEU, A0A0L8RKI5_SACEU, A0A0L8RNS0_SACEU, A0A0L8RN78_SACEU, A0A0L8RDV6_SACEU, A0A0L8RGY7_SACEU, A0A0L8RGN4_SACEU, A0A0L8REU2_SACEU, A0A0L8RBA9_SACEU

Subsystem: Sphingolipid metabolism